Organism: Brassica napus
Source: MapMan bin assignment (PLAZA 5.0)

Genes assigned to this bin (4):
A05p31660, A09p57830, C08p41070, C05p48040

MapMan bin: Multi-process regulation > TOR (Target Of Rapamycin) signalling > TORC complex > regulatory component LST8
Identifier: 27.10.1.3
Parent bin: Multi-process regulation > TOR (Target Of Rapamycin) signalling > TORC complex
